Protein neddylation in Uria aalge

Class: Protein modification. Proteins placed by automatic annotation (unreviewed entries).

Other members. Genes: Uba3 (URIAAL_R13615, A0A7L3TN46), Nae1 (URIAAL_R03132, A0A7L3U664)
